CTP biosynthesis via de novo pathway in Exophiala dermatitidis NIH/UT8656

Class: Pyrimidine metabolism. Proteins placed by automatic annotation (unreviewed entries).

Sub-pathway: CTP from UDP
Step 2 of 2: CTP synthase (glutamine hydrolyzing) (EC 6.3.4.2). Genes: HMPREF1120_08265 (H6C871)
  UTP + L-glutamine + ATP + H2O = CTP + L-glutamate + ADP + phosphate + 2 H(+) [RHEA:26426]
